Organism: Planococcus donghaensis. Proteins placed by automatic annotation (unreviewed entries).

Member: glycerol-3-phosphate dehydrogenase [NAD(P)(+)] (EC 1.1.1.94); glycerol-3-phosphate dehydrogenase (NAD(+)) (EC 1.1.1.8). Genes: gpsA (BCM40_06260, A0A1C7EI01)
  sn-glycerol 3-phosphate + NAD(+) = dihydroxyacetone phosphate + NADH + H(+) [RHEA:11092]
  sn-glycerol 3-phosphate + NADP(+) = dihydroxyacetone phosphate + NADPH + H(+) [RHEA:11096]
Member: heptaprenylglyceryl phosphate synthase (EC 2.5.1.n9). Genes: pcrB (BCM40_11895, A0A1C7EKZ6)
  sn-glycerol 1-phosphate + all-trans-heptaprenyl diphosphate = 3-heptaprenyl-sn-glycero-1-phosphate + diphosphate [RHEA:33495]

Pathway: glycerophospholipid metabolism (membrane lipid metabolism) in Planococcus donghaensis.
